Organism: Tranquillimonas alkanivorans. Proteins placed by automatic annotation (unreviewed entries).

Sub-pathway: IMP from 5-formamido-1-(5-phospho-D-ribosyl)imidazole-4-carboxamide
Step 1 of 1: IMP cyclohydrolase (EC 3.5.4.10); phosphoribosylaminoimidazolecarboxamide formyltransferase (EC 2.1.2.3). Genes: purH (SAMN04488047_105184, A0A1I5PND7)
  IMP + H2O = 5-formamido-1-(5-phospho-D-ribosyl)imidazole-4-carboxamide [RHEA:18445]
  (6R)-10-formyltetrahydrofolate + 5-amino-1-(5-phospho-beta-D-ribosyl)imidazole-4-carboxamide = 5-formamido-1-(5-phospho-D-ribosyl)imidazole-4-carboxamide + (6S)-5,6,7,8-tetrahydrofolate [RHEA:22192]

Sub-pathway: N(1)-(5-phospho-D-ribosyl)glycinamide from 5-phospho-alpha-D-ribose 1-diphosphate
Step 1 of 2: amidophosphoribosyltransferase (EC 2.4.2.14). Genes: purF (SAMN04488047_103249, A0A1I5NEL0)
  5-phospho-beta-D-ribosylamine + L-glutamate + diphosphate = 5-phospho-alpha-D-ribose 1-diphosphate + L-glutamine + H2O [RHEA:14905]
Step 2 of 2: phosphoribosylamine--glycine ligase (EC 6.3.4.13). Genes: purD (SAMN04488047_101190, A0A1I5KLX6)
  5-phospho-beta-D-ribosylamine + glycine + ATP = N(1)-(5-phospho-beta-D-ribosyl)glycinamide + ADP + phosphate + H(+) [RHEA:17453]

Sub-pathway: N(2)-formyl-N(1)-(5-phospho-D-ribosyl)glycinamide from N(1)-(5-phospho-D-ribosyl)glycinamide (10-formyl THF route)
Step 1 of 1: phosphoribosylglycinamide formyltransferase 1 (EC 2.1.2.2). Genes: purN (SAMN04488047_108122, A0A1I5RDG0)
  N(1)-(5-phospho-beta-D-ribosyl)glycinamide + (6R)-10-formyltetrahydrofolate = N(2)-formyl-N(1)-(5-phospho-beta-D-ribosyl)glycinamide + (6S)-5,6,7,8-tetrahydrofolate + H(+) [RHEA:15053]

Sub-pathway: 5-amino-1-(5-phospho-D-ribosyl)imidazole from N(2)-formyl-N(1)-(5-phospho-D-ribosyl)glycinamide
Step 1 of 2: phosphoribosylformylglycinamidine synthase (EC 6.3.5.3). Genes: purL (SAMN04488047_10862, A0A1I5RB34), purS (SAMN04488047_108111, A0A1I5RD84)
  N(2)-formyl-N(1)-(5-phospho-beta-D-ribosyl)glycinamide + L-glutamine + ATP + H2O = 2-formamido-N(1)-(5-O-phospho-beta-D-ribosyl)acetamidine + L-glutamate + ADP + phosphate + H(+) [RHEA:17129]
Step 1 of 2: phosphoribosylformylglycinamidine synthase (EC 6.3.5.3); glutaminase (EC 3.5.1.2). Genes: purQ (SAMN04488047_108109, A0A1I5RD36)
  N(2)-formyl-N(1)-(5-phospho-beta-D-ribosyl)glycinamide + L-glutamine + ATP + H2O = 2-formamido-N(1)-(5-O-phospho-beta-D-ribosyl)acetamidine + L-glutamate + ADP + phosphate + H(+) [RHEA:17129]
  L-glutamine + H2O = L-glutamate + NH4(+) [RHEA:15889]
Step 2 of 2: phosphoribosylformylglycinamidine cyclo-ligase (EC 6.3.3.1). Genes: purM (SAMN04488047_108123, A0A1I5RE71)
  2-formamido-N(1)-(5-O-phospho-beta-D-ribosyl)acetamidine + ATP = 5-amino-1-(5-phospho-beta-D-ribosyl)imidazole + ADP + phosphate + H(+) [RHEA:23032]

Sub-pathway: 5-amino-1-(5-phospho-D-ribosyl)imidazole-4-carboxylate from 5-amino-1-(5-phospho-D-ribosyl)imidazole (N5-CAIR route)
Step 1 of 2: 5-(carboxyamino)imidazole ribonucleotide synthase (EC 6.3.4.18). Genes: purK (SAMN04488047_11339, A0A1I5TC04)
  5-amino-1-(5-phospho-beta-D-ribosyl)imidazole + hydrogencarbonate + ATP = 5-carboxyamino-1-(5-phospho-D-ribosyl)imidazole + ADP + phosphate + 2 H(+) [RHEA:19317]
Step 2 of 2: 5-(carboxyamino)imidazole ribonucleotide mutase (EC 5.4.99.18). Genes: purE (SAMN04488047_11338, A0A1I5TC03)
  5-carboxyamino-1-(5-phospho-D-ribosyl)imidazole + H(+) = 5-amino-1-(5-phospho-D-ribosyl)imidazole-4-carboxylate [RHEA:13193]

Sub-pathway: 5-amino-1-(5-phospho-D-ribosyl)imidazole-4-carboxamide from 5-amino-1-(5-phospho-D-ribosyl)imidazole-4-carboxylate
Step 1 of 2: phosphoribosylaminoimidazolesuccinocarboxamide synthase (EC 6.3.2.6). Genes: purC (SAMN04488047_108112, A0A1I5RCZ3)
  5-amino-1-(5-phospho-D-ribosyl)imidazole-4-carboxylate + L-aspartate + ATP = (2S)-2-[5-amino-1-(5-phospho-beta-D-ribosyl)imidazole-4-carboxamido]succinate + ADP + phosphate + 2 H(+) [RHEA:22628]
Step 2 of 2: adenylosuccinate lyase (EC 4.3.2.2). Genes: SAMN04488047_107114 (A0A1I5QUI4)
  (2S)-2-[5-amino-1-(5-phospho-beta-D-ribosyl)imidazole-4-carboxamido]succinate = 5-amino-1-(5-phospho-beta-D-ribosyl)imidazole-4-carboxamide + fumarate [RHEA:23920]
  N(6)-(1,2-dicarboxyethyl)-AMP = fumarate + AMP [RHEA:16853]

Sub-pathway: formate from 10-formyl-5,6,7,8-tetrahydrofolate
Step 1 of 1: formyltetrahydrofolate deformylase (EC 3.5.1.10). Genes: purU (SAMN04488047_106168, A0A1I5QC06)
  (6R)-10-formyltetrahydrofolate + H2O = (6S)-5,6,7,8-tetrahydrofolate + formate + H(+) [RHEA:19833]

Pathway: IMP biosynthesis via de novo pathway (purine metabolism) in Tranquillimonas alkanivorans.
